L-homocysteine biosynthesis in Marinibacterium profundimaris

Class: Amino-acid biosynthesis. Proteins placed by automatic annotation (unreviewed entries).

Sub-pathway: L-homocysteine from S-adenosyl-L-homocysteine
Step 1 of 1: adenosylhomocysteinase (EC 3.13.2.1). Genes: ahcY (ATO3_06365, A0A225NMT6)
  S-adenosyl-L-homocysteine + H2O = L-homocysteine + adenosine [RHEA:21708]
